# Histidine metabolism - Methylorubrum thiocyanatum JCM 10893
KEGG pathway mthc00340
Organism: Methylorubrum thiocyanatum JCM 10893
Projected from a reference pathway through KEGG orthologs, so not all of it need apply to this organism.
Only part of this genome's gene assignments is listed here.
Class: Metabolism > Amino acid metabolism

Reactions:
* 3-(Imidazol-4-yl)-2-oxopropyl phosphate <=> L-Histidinol phosphate. L-Histidinol phosphate + 2-Oxoglutarate <=> 3-(Imidazol-4-yl)-2-oxopropyl phosphate + L-Glutamate (R03243, EC 2.6.1.9). Catalysed by histidinol-phosphate aminotransferase: hisC (JCM10893A_20980).
* L-Histidinol phosphate => L-Histidinol. L-Histidinol phosphate + H2O <=> L-Histidinol + Orthophosphate (R03013, EC 3.1.3.15). Catalysed by histidinol-phosphatase: hisN (JCM10893A_44550).
